# RNA processing > ribonuclease activities > RNA-dependent RNase P complex > component RPP21

Organism: Utricularia gibba
Source: MapMan bin assignment (PLAZA 5.0)

Genes assigned to this bin (1):
- unitig_32.g11599

Identifier: 16.6.3.7
Parent bin: RNA processing > ribonuclease activities > RNA-dependent RNase P complex
